AMP biosynthesis via de novo pathway in Brochothrix campestris FSL F6-1037

Class: Purine metabolism. Proteins placed by automatic annotation (unreviewed entries).

Sub-pathway: AMP from IMP
Step 1 of 2: adenylosuccinate synthase (EC 6.3.4.4). Genes: purA (BCAMP_04175, W7CZ08)
  IMP + L-aspartate + GTP = N(6)-(1,2-dicarboxyethyl)-AMP + GDP + phosphate + 2 H(+) [RHEA:15753]
Step 2 of 2: adenylosuccinate lyase (EC 4.3.2.2). Genes: BCAMP_04949 (W7CM03)
  N(6)-(1,2-dicarboxyethyl)-AMP = fumarate + AMP [RHEA:16853]
  (2S)-2-[5-amino-1-(5-phospho-beta-D-ribosyl)imidazole-4-carboxamido]succinate = 5-amino-1-(5-phospho-beta-D-ribosyl)imidazole-4-carboxamide + fumarate [RHEA:23920]
